Organism: Helianthus annuus
Source: MapMan bin assignment (PLAZA 5.0)

Genes assigned to this bin (6):
HanXRQChr08g0212971, HanXRQChr09g0262451, HanXRQChr12g0377731, HanXRQChr14g0459261, HanXRQChr15g0466221, HanXRQChr17g0567081

MapMan bin: Cellular respiration > oxidative phosphorylation > ATP synthase complex > peripheral MF1 subcomplex > subunit beta
Identifier: 2.4.6.2.2
Parent bin: Cellular respiration > oxidative phosphorylation > ATP synthase complex > peripheral MF1 subcomplex
